Molybdopterin biosynthesis in Thermophilibacter immobilis LZLJ-2

Genome GCF_015277515.1 (Actinomycetota); 6 of 12 orthologous groups present.

- ModA, ABC-type molybdate transport system, periplasmic component (COG0725): INP52_RS07255 (WP_194370412.1, 293 aa)
- ModB, ABC-type molybdate transport system, permease component (COG4149): INP52_RS07250 (WP_194370410.1, 227 aa)
- MoaA, GTP 3',8-cyclase MoaA (COG2896; EC 4.1.99.22): INP52_RS07240 (WP_194370405.1, 315 aa)
- MobA, Molybdopterin-guanine dinucleotide biosynthesis protein A (COG0746; EC 2.7.7.77): INP52_RS06610 (WP_194370175.1, 170 aa)
- MoeA, Molybdopterin Mo-transferase (COG0303; EC 2.10.1.1): INP52_RS06605 (WP_194370173.1, 158 aa)
- MoaB, Molybdopterin adenylyltransferase MoaB/MogA (COG0521; EC 2.7.7.75): INP52_RS07225 (WP_194370400.1, 177 aa)
Not found in this genome: ModC (COG4148), MoaC (COG0315), MoaE (COG0314), MoaD (COG1977), MobB (COG1763), ThiF (COG0476)
